FoF1-type ATP synthase in Inhella inkyongensis IMCC1713

Genome GCF_005952805.1 (Betaproteobacteria); 8 of 12 orthologous groups present.

- AtpA, FoF1-type ATP synthase, alpha subunit (COG0056; EC 7.1.2.2): FF090_RS02705 (WP_138855270.1, 517 aa)
- AtpD, FoF1-type ATP synthase, beta subunit (COG0055; EC 7.1.2.2): FF090_RS02715 (WP_175423488.1, 471 aa)
- AtpG, FoF1-type ATP synthase, gamma subunit (COG0224; EC 7.1.2.2): FF090_RS02710 (WP_138855271.1, 292 aa)
- AtpH, FoF1-type ATP synthase, delta subunit (COG0712; EC 7.1.2.2): FF090_RS02700 (WP_138855269.1, 177 aa)
- AtpC, FoF1-type ATP synthase, epsilon subunit (COG0355; EC 7.1.2.2): FF090_RS02720 (WP_138855272.1, 140 aa)
- AtpB, FoF1-type ATP synthase, membrane subunit a (COG0356; EC 7.1.2.2): FF090_RS02685 (WP_138855266.1, 289 aa)
- AtpF, FoF1-type ATP synthase, membrane subunit b or b' (COG0711; EC 7.1.2.2): FF090_RS02695 (WP_138855268.1, 156 aa)
- AtpE, FoF1-type ATP synthase, membrane subunit c/Archaeal/vacuolar-type H+-ATPase, subunit K (COG0636; EC 7.1.2.2): FF090_RS02690 (WP_138855267.1, 82 aa)
Not found in this genome: AtpI (COG3312), AtpZ (COG5336), Atp1 (COG5756), AtpR (COG5757)
